Organism: Paracoccus subflavus. Proteins placed by automatic annotation (unreviewed entries).

Sub-pathway: isopentenyl diphosphate from 1-deoxy-D-xylulose 5-phosphate
Step 1 of 6: 1-deoxy-D-xylulose-5-phosphate reductoisomerase (EC 1.1.1.267). Genes: dxr (EYE42_02190, A0A4V2JCT8)
  2-C-methyl-D-erythritol 4-phosphate + NADP(+) = 1-deoxy-D-xylulose 5-phosphate + NADPH + H(+) [RHEA:13717]
Step 3 of 6: 4-(cytidine 5'-diphospho)-2-C-methyl-D-erythritol kinase (EC 2.7.1.148). Genes: ispE (EYE42_09500, A0A4Q9FZ69)
  4-CDP-2-C-methyl-D-erythritol + ATP = 4-CDP-2-C-methyl-D-erythritol 2-phosphate + ADP + H(+) [RHEA:18437]
Step 4 of 6: 2-C-methyl-D-erythritol 2,4-cyclodiphosphate synthase (EC 4.6.1.12); 2-C-methyl-D-erythritol 4-phosphate cytidylyltransferase (EC 2.7.7.60). Genes: ispDF (EYE42_05670, A0A4Q9G226)
  4-CDP-2-C-methyl-D-erythritol 2-phosphate = 2-C-methyl-D-erythritol 2,4-cyclic diphosphate + CMP [RHEA:23864]
  2-C-methyl-D-erythritol 4-phosphate + CTP + H(+) = 4-CDP-2-C-methyl-D-erythritol + diphosphate [RHEA:13429]
Step 5 of 6: (E)-4-hydroxy-3-methylbut-2-enyl-diphosphate synthase (flavodoxin) (EC 1.17.7.3). Genes: ispG (EYE42_00395, A0A4Q9G833)
  (2E)-4-hydroxy-3-methylbut-2-enyl diphosphate + oxidized [flavodoxin] + H2O + 2 H(+) = 2-C-methyl-D-erythritol 2,4-cyclic diphosphate + reduced [flavodoxin] [RHEA:43604]
Step 6 of 6: 4-hydroxy-3-methylbut-2-enyl diphosphate reductase (EC 1.17.7.4). Genes: ispH (EYE42_10630, A0A4Q9G0S8)
  isopentenyl diphosphate + 2 oxidized [2Fe-2S]-[ferredoxin] + H2O = (2E)-4-hydroxy-3-methylbut-2-enyl diphosphate + 2 reduced [2Fe-2S]-[ferredoxin] + 2 H(+) [RHEA:24488]
  dimethylallyl diphosphate + 2 oxidized [2Fe-2S]-[ferredoxin] + H2O = (2E)-4-hydroxy-3-methylbut-2-enyl diphosphate + 2 reduced [2Fe-2S]-[ferredoxin] + 2 H(+) [RHEA:24825]

Pathway: isopentenyl diphosphate biosynthesis via DXP pathway (isoprenoid biosynthesis) in Paracoccus subflavus.
